Pathway: Porphyrin metabolism - Roseburia rectibacter
KEGG pathway rrk00860
Organism: Roseburia rectibacter (Prokaryotes > Bacteria > Clostridia > Roseburia)
Derived from the reference map by orthology, which does not show that the pathway is active here.
Class: Metabolism > Metabolism of cofactors and vitamins

[Cobalamin biosynthesis, anaerobic, uroporphyrinogen III => sirohydrochlorin => cobyrinate a,c-diamide (module M00924, partly present)]
1. Uroporphyrinogen III => Precorrin 2. 2 S-Adenosyl-L-methionine + Uroporphyrinogen III <=> 2 S-Adenosyl-L-homocysteine + Precorrin 2 (R03194, EC 2.1.1.107). Catalysed by uroporphyrin-III C-methyltransferase / precorrin-2 dehydrogenase / sirohydrochlorin ferrochelatase: cysG (H8S51_017565).
2. Precorrin 2 => Sirohydrochlorin. Precorrin 2 + NAD+ <=> Sirohydrochlorin + NADH + H+ (R03947, EC 1.3.1.76). Catalysed by uroporphyrin-III C-methyltransferase / precorrin-2 dehydrogenase / sirohydrochlorin ferrochelatase: cysG.
3. Sirohydrochlorin => Cobalt-sirohydrochlorin. Reaction R05807. No gene is listed for this step.
4. Cobalt-sirohydrochlorin => Cobalt-factor III. Cobalt-sirohydrochlorin + S-Adenosyl-L-methionine <=> Cobalt-factor III + S-Adenosyl-L-homocysteine (R05808, EC 2.1.1.151). Catalysed by precorrin-2/cobalt-factor-2 C20-methyltransferase: cobI (H8S51_011830).
5. Cobalt-factor III => Cobalt-precorrin 4. S-Adenosyl-L-methionine + Cobalt-factor III + Reduced acceptor <=> S-Adenosyl-L-homocysteine + Cobalt-precorrin 4 + Acceptor (R11580, EC 2.1.1.272). Catalysed by precorrin-3B C17-methyltransferase / cobalt-factor III methyltransferase: cobJ (H8S51_011845).
6. Cobalt-precorrin 4 => Cobalt-precorrin 5A. Cobalt-precorrin 4 + S-Adenosyl-L-methionine <=> Cobalt-precorrin 5A + S-Adenosyl-L-homocysteine (R05810, EC 2.1.1.271). Catalysed by precorrin-4/cobalt-precorrin-4 C11-methyltransferase: cobM (H8S51_011855).
7. Cobalt-precorrin 5A => Cobalt-precorrin 5B. Cobalt-precorrin 5A + H2O <=> Cobalt-precorrin 5B + Acetaldehyde (R07772, EC 3.7.1.12). Catalysed by cobalt-precorrin 5A hydrolase: H8S51_011850.
8. Cobalt-precorrin 5B => Cobalt-precorrin 6. Cobalt-precorrin 5B + S-Adenosyl-L-methionine <=> Cobalt-precorrin 6 + S-Adenosyl-L-homocysteine (R07773, EC 2.1.1.195). Catalysed by cobalt-precorrin-5B (C1)-methyltransferase: cbiD (H8S51_011860).
9. Cobalt-precorrin 6 => Cobalt-dihydro-precorrin 6. Reaction R05812. No gene is listed for this step.
10. Cobalt-dihydro-precorrin 6 => Cobalt-precorrin 7. Cobalt-dihydro-precorrin 6 + S-Adenosyl-L-methionine <=> Cobalt-precorrin 7 + S-Adenosyl-L-homocysteine + CO2 (R07774, EC 2.1.1.196). Catalysed by precorrin-6B C5,15-methyltransferase / cobalt-precorrin-6B C5,C15-methyltransferase: cobK (H8S51_011840).
11. Cobalt-precorrin 7 => Cobalt-precorrin 8. Cobalt-precorrin 7 + S-Adenosyl-L-methionine <=> Cobalt-precorrin 8 + S-Adenosyl-L-homocysteine (R07775, EC 2.1.1.289). Catalysed by precorrin-6B C5,15-methyltransferase / cobalt-precorrin-6B C5,C15-methyltransferase: cobK.
12. Cobalt-precorrin 8 <=> Cobyrinate (R05814, EC 5.4.99.60). Catalysed by precorrin-8X/cobalt-precorrin-8 methylmutase: H8S51_011865.
13. Cobyrinate => Cob(II)yrinate a,c diamide. Cobyrinate + 2 L-Glutamine + 2 ATP + 2 H2O <=> Cob(II)yrinate a,c diamide + 2 L-Glutamate + 2 ADP + 2 Orthophosphate (R05815, EC 6.3.5.11). Catalysed by cobyrinic acid a,c-diamide synthase: H8S51_011835.

[Cobalamin biosynthesis, cobyrinate a,c-diamide => cobalamin (module M00122, partly present)]
1. Cob(II)yrinate a,c diamide => Adenosyl cobyrinate a,c diamide. Reaction R12184. No gene is listed for this step.
2. Adenosyl cobyrinate a,c diamide => Adenosyl cobyrinate hexaamide. Adenosyl cobyrinate a,c diamide + 4 L-Glutamine + 4 ATP + 4 H2O <=> Adenosyl cobyrinate hexaamide + 4 L-Glutamate + 4 Orthophosphate + 4 ADP (R05225, EC 6.3.5.10). Catalysed by adenosylcobyric acid synthase: H8S51_011425.
3. Adenosyl cobyrinate hexaamide => Adenosyl cobinamide. ATP + Adenosyl cobyrinate hexaamide + (R)-1-Aminopropan-2-ol <=> ADP + Orthophosphate + Adenosyl cobinamide (R07302, EC 6.3.1.10). Catalysed by adenosylcobinamide-phosphate synthase: cbiB (H8S51_011990).
4. Adenosyl cobinamide => Adenosyl cobinamide phosphate. Adenosyl cobinamide + ATP <=> Adenosyl cobinamide phosphate + ADP (R05221, EC 2.7.1.156). Catalysed by adenosylcobinamide kinase / adenosylcobinamide-phosphate guanylyltransferase: H8S51_011415. Alternatively: Adenosyl cobinamide + GTP <=> Adenosyl cobinamide phosphate + GDP (R06558, EC 2.7.1.156). Catalysed by adenosylcobinamide kinase / adenosylcobinamide-phosphate guanylyltransferase: H8S51_011415.
  Alternative to steps 3-4: Adenosyl cobyrinate hexaamide => Adenosyl cobinamide phosphate. Adenosyl cobyrinate hexaamide + D-1-Aminopropan-2-ol O-phosphate + ATP <=> Adenosyl cobinamide phosphate + ADP + Orthophosphate (R06529, EC 6.3.1.10). Catalysed by adenosylcobinamide-phosphate synthase: cbiB.
5. Adenosyl cobinamide phosphate => Adenosine-GDP-cobinamide. Adenosyl cobinamide phosphate + GTP <=> Adenosine-GDP-cobinamide + Diphosphate (R05222, EC 2.7.7.62). Catalysed by adenosylcobinamide kinase / adenosylcobinamide-phosphate guanylyltransferase: H8S51_011415.
6. New starting compound: Dimethylbenzimidazole => N1-(5-Phospho-alpha-D-ribosyl)-5,6-dimethylbenzimidazole. Nicotinate D-ribonucleotide + Dimethylbenzimidazole <=> Nicotinate + N1-(5-Phospho-alpha-D-ribosyl)-5,6-dimethylbenzimidazole + H+ (R04148, EC 2.4.2.21). Catalysed by nicotinate-nucleotide--dimethylbenzimidazole phosphoribosyltransferase: cobT (H8S51_011420).
7. N1-(5-Phospho-alpha-D-ribosyl)-5,6-dimethylbenzimidazole => alpha-Ribazole. N1-(5-Phospho-alpha-D-ribosyl)-5,6-dimethylbenzimidazole + H2O <=> alpha-Ribazole + Orthophosphate (R04594, EC 3.1.3.73). Catalysed by alpha-ribazole phosphatase: H8S51_011995.
8. Adenosine-GDP-cobinamide + alpha-Ribazole => Cobamide coenzyme. Cobamide coenzyme + GMP <=> Adenosine-GDP-cobinamide + alpha-Ribazole (R05223, EC 2.7.8.26). Catalysed by adenosylcobinamide-GDP ribazoletransferase: H8S51_011410.

[Cobalamin biosynthesis, aerobic, uroporphyrinogen III => precorrin 2 => cobyrinate a,c-diamide (module M00925, partly present)]
1. Uroporphyrinogen III => Precorrin 2. Reaction R03194 (cysG), as in step 1 of module M00924.
2. Precorrin 2 => Precorrin 3A. S-Adenosyl-L-methionine + Precorrin 2 <=> S-Adenosyl-L-homocysteine + Precorrin 3A + H+ (R03948, EC 2.1.1.130). Catalysed by precorrin-2/cobalt-factor-2 C20-methyltransferase: cobI.
3. Precorrin 3A => Precorrin 3B. Reaction R05217. No gene is listed for this step.
4. Precorrin 3B => Precorrin 4. S-Adenosyl-L-methionine + Precorrin 3B <=> S-Adenosyl-L-homocysteine + Precorrin 4 (R05180, EC 2.1.1.131). Catalysed by precorrin-3B C17-methyltransferase / cobalt-factor III methyltransferase: cobJ.
5. Precorrin 4 => Precorrin 5. S-Adenosyl-L-methionine + Precorrin 4 <=> S-Adenosyl-L-homocysteine + Precorrin 5 (R05181, EC 2.1.1.133). Catalysed by precorrin-4/cobalt-precorrin-4 C11-methyltransferase: cobM.
6. Precorrin 5 => Precorrin 6X. Reaction R05219. No gene is listed for this step.
7. Precorrin 6X => Precorrin 6Y. Reaction R05150. No gene is listed for this step.
8. Precorrin 6Y => Precorrin 8X. 2 S-Adenosyl-L-methionine + Precorrin 6Y <=> 2 S-Adenosyl-L-homocysteine + Precorrin 8X + CO2 (R05149, EC 2.1.1.132). Catalysed by precorrin-6B C5,15-methyltransferase / cobalt-precorrin-6B C5,C15-methyltransferase: cobK.
9. Precorrin 8X <=> Hydrogenobyrinate (R05177, EC 5.4.99.61). Catalysed by precorrin-8X/cobalt-precorrin-8 methylmutase: H8S51_011865.
10. Hydrogenobyrinate => Hydrogenobyrinate a,c diamide. Hydrogenobyrinate + 2 L-Glutamine + 2 ATP + 2 H2O <=> Hydrogenobyrinate a,c diamide + 2 Orthophosphate + 2 L-Glutamate + 2 ADP (R05224, EC 6.3.5.9). Catalysed by cobyrinic acid a,c-diamide synthase: H8S51_011835.
11. Hydrogenobyrinate a,c diamide => Cob(II)yrinate a,c diamide. Reaction R05227. No gene is listed for this step.

[Further reactions]
  L-Glutamate => L-Glutamyl-tRNA(Glu). tRNA(Glu) + L-Glutamate + ATP <=> L-Glutamyl-tRNA(Glu) + Diphosphate + AMP (R05578, EC 6.1.1.17). Catalysed by glutamyl-tRNA synthetase: gltX (H8S51_009080).
  Sirohydrochlorin => Siroheme. Siroheme + 2 H+ <=> Fe2+ + Sirohydrochlorin (R02864, EC 4.99.1.4). Catalysed by uroporphyrin-III C-methyltransferase / precorrin-2 dehydrogenase / sirohydrochlorin ferrochelatase: cysG.
  Bilirubin beta-diglucuronide => D-Urobilinogen. Bilirubin beta-diglucuronide + 2 H2O + 3 Reduced acceptor <=> D-Urobilinogen + 2 D-Glucuronate + 3 Acceptor (R04979, EC 3.2.1.31). Catalysed by beta-glucuronidase: uidA (H8S51_005515).
  L-Threonine O-3-phosphate => D-1-Aminopropan-2-ol O-phosphate. L-Threonine O-3-phosphate <=> D-1-Aminopropan-2-ol O-phosphate + CO2 (R06530, EC 4.1.1.81). Catalysed by threonine-phosphate decarboxylase: H8S51_008740.
